Organism: Macaca mulatta

Receptors in cell-cell communication lists:
1. ITGA4: listed by ConnectomeDB2025; inferred from the human pair; PMID 28913673

Ligand: ADAM11